Peptidoglycan biosynthesis in Terrabacter aerolatus

Class: Cell wall biogenesis. Proteins placed by automatic annotation (unreviewed entries).

Member: D-alanine--D-alanine ligase (EC 6.3.2.4). Genes: ddl (TAE01_06680, A0A512CXA3)
  2 D-alanine + ATP = D-alanyl-D-alanine + ADP + phosphate + H(+) [RHEA:11224]
Member: UDP-N-acetylmuramate dehydrogenase (EC 1.3.1.98). Genes: murB (TAE01_20390, A0A512D193)
  UDP-N-acetyl-alpha-D-muramate + NADP(+) = UDP-N-acetyl-3-O-(1-carboxyvinyl)-alpha-D-glucosamine + NADPH + H(+) [RHEA:12248]
Member: UDP-N-acetylmuramoyl-L-alanine--D-glutamate ligase (EC 6.3.2.9). Genes: murD (TAE01_08350, A0A512CXT2)
  UDP-N-acetyl-alpha-D-muramoyl-L-alanine + D-glutamate + ATP = UDP-N-acetyl-alpha-D-muramoyl-L-alanyl-D-glutamate + ADP + phosphate + H(+) [RHEA:16429]
Member: UDP-N-acetylglucosamine 1-carboxyvinyltransferase (EC 2.5.1.7). Genes: murA (TAE01_05500, A0A512CXK6)
  phosphoenolpyruvate + UDP-N-acetyl-alpha-D-glucosamine = UDP-N-acetyl-3-O-(1-carboxyvinyl)-alpha-D-glucosamine + phosphate [RHEA:18681]
Member: UDP-N-acetylmuramate--L-alanine ligase (EC 6.3.2.8). Genes: murC (TAE01_08320, A0A512CXT4)
  UDP-N-acetyl-alpha-D-muramate + L-alanine + ATP = UDP-N-acetyl-alpha-D-muramoyl-L-alanine + ADP + phosphate + H(+) [RHEA:23372]
Member: UDP-N-acetylmuramoyl-L-alanyl-D-glutamate--2,6-diaminopimelate ligase (EC 6.3.2.13). Genes: murE (TAE01_08380, A0A512CXT0)
  UDP-N-acetyl-alpha-D-muramoyl-L-alanyl-D-glutamate + meso-2,6-diaminopimelate + ATP = UDP-N-acetyl-alpha-D-muramoyl-L-alanyl-gamma-D-glutamyl-meso-2,6-diaminopimelate + ADP + phosphate + H(+) [RHEA:23676]
Member: UDP-N-acetylmuramoyl-tripeptide--D-alanyl-D-alanine ligase (EC 6.3.2.10). Genes: murF (TAE01_08370, A0A512CXU7)
  D-alanyl-D-alanine + UDP-N-acetyl-alpha-D-muramoyl-L-alanyl-gamma-D-glutamyl-meso-2,6-diaminopimelate + ATP = UDP-N-acetyl-alpha-D-muramoyl-L-alanyl-gamma-D-glutamyl-meso-2,6-diaminopimeloyl-D-alanyl-D-alanine + ADP + phosphate + H(+) [RHEA:28374]
Member: phospho-N-acetylmuramoyl-pentapeptide-transferase (EC 2.7.8.13). Genes: mraY (TAE01_08360, A0A512CXS9)
  UDP-N-acetyl-alpha-D-muramoyl-L-alanyl-gamma-D-glutamyl-meso-2,6-diaminopimeloyl-D-alanyl-D-alanine + di-trans,octa-cis-undecaprenyl phosphate = di-trans,octa-cis-undecaprenyl diphospho-N-acetyl-alpha-D-muramoyl-L-alanyl-D-glutamyl-meso-2,6-diaminopimeloyl-D-alanyl-D-alanine + UMP [RHEA:28386]
Member: undecaprenyldiphospho-muramoylpentapeptide beta-N-acetylglucosaminyltransferase (EC 2.4.1.227). Genes: murG (TAE01_08330, A0A512CXT3)
  di-trans,octa-cis-undecaprenyl diphospho-N-acetyl-alpha-D-muramoyl-L-alanyl-D-glutamyl-meso-2,6-diaminopimeloyl-D-alanyl-D-alanine + UDP-N-acetyl-alpha-D-glucosamine = di-trans,octa-cis-undecaprenyl diphospho-[N-acetyl-alpha-D-glucosaminyl-(1->4)]-N-acetyl-alpha-D-muramoyl-L-alanyl-D-glutamyl-meso-2,6-diaminopimeloyl-D-alanyl-D-alanine + UDP + H(+) [RHEA:31227]
Other members. Genes: TAE01_05950 (A0A512CX52), TAE01_06570 (A0A512CXC2), TAE01_19550 (A0A512D109)
